# Fatty acid degradation - Tolumonas auensis
KEGG pathway tau00071
Organism: Tolumonas auensis (Prokaryotes > Bacteria > other Gammaproteobacteria > Tolumonas)
Derived from the reference map by orthology, which does not show that the pathway is active here.
Class: Metabolism > Lipid metabolism

[Reactions]
- Hexadecanoic acid <=> Palmitoyl-CoA. ATP + Hexadecanoic acid + CoA <=> AMP + Palmitoyl-CoA + Diphosphate (R01280, EC 6.2.1.3). Catalysed by long-chain-fatty-acid---CoA ligase: Tola_1951.
- Acyl-carrier protein + Long-chain fatty acid <=> Long-chain acyl-[acyl-carrier protein]. ATP + Long-chain fatty acid + Acyl-carrier protein <=> AMP + Diphosphate + Long-chain acyl-[acyl-carrier protein] (R01406, EC 6.2.1.20). Catalysed by acyl-[acyl-carrier-protein]-phospholipid O-acyltransferase / long-chain-fatty-acid--[acyl-carrier-protein] ligase: Tola_3171.
- Primary alcohol <=> Aldehyde. Primary alcohol + NAD+ <=> Aldehyde + NADH + H+ (R00623, EC 1.1.1.1). Catalysed by S-(hydroxymethyl)glutathione dehydrogenase / alcohol dehydrogenase: Tola_2876; acetaldehyde dehydrogenase / alcohol dehydrogenase: Tola_2176.

[Modules complete in this genome]
- beta-Oxidation, acyl-CoA synthesis (M00086)
